A KEGG organism pathway
Organism: Kluyveromyces marxianus (Eukaryotes > Fungi > Ascomycetes > Saccharomycetes)
Genes are placed on KEGG's reference pathway by orthology. The organism may not use every step.

Reactions:
* D-Glucuronate <=> L-Gulonate. L-Gulonate + NADP+ <=> D-Glucuronate + NADPH + H+ (R01481, EC 1.1.1.2). Catalysed by alcohol dehydrogenase (NADP+): ADH6 (KLMA_80339).
* myo-Inositol => D-Glucuronate. myo-Inositol + Oxygen <=> D-Glucuronate + H2O (R01184, EC 1.13.99.1). Catalysed by inositol oxygenase: MIOX5 (KLMA_20050).
* D-Glucuronolactone <=> D-Glucarate. D-Glucuronolactone + NAD+ + 2 H2O <=> D-Glucarate + NADH + H+ (R02957, EC 1.2.1.3). Catalysed by aldehyde dehydrogenase (NAD+): ALD6 (KLMA_10742), aldA (KLMA_20672), ALD2 (KLMA_20673), HFD1 (KLMA_30107), ALD5 (KLMA_40404), ALD4 (KLMA_50012).
* 2,5-Dioxopentanoate <=> 2-Oxoglutarate. 2,5-Dioxopentanoate + NADP+ + H2O <=> 2-Oxoglutarate + NADPH + H+ (R00264, EC 1.2.1.3). Catalysed by aldehyde dehydrogenase (NAD+): ALD6, aldA, ALD2, HFD1, ALD5, ALD4.
* D-Arabinose <=> D-Arabinono-1,4-lactone. D-Arabinose + NAD+ <=> D-Arabinono-1,4-lactone + NADH + H+ (R01574, EC 1.1.1.116, 1.1.1.117). Catalysed by D-arabinose 1-dehydrogenase: ARA2 (KLMA_40310); D-arabinose 1-dehydrogenase: ARA1 (KLMA_30577).
* D-Arabinono-1,4-lactone => Dehydro-D-arabinono-1,4-lactone. D-Arabinono-1,4-lactone + Oxygen <=> Dehydro-D-arabinono-1,4-lactone + Hydrogen peroxide (R02715, EC 1.1.3.37). Catalysed by D-arabinono-1,4-lactone oxidase: ALO1 (KLMA_70261).
* D-Arabinose <=> D-Arabinono-1,4-lactone. D-Arabinose + NADP+ <=> D-Arabinono-1,4-lactone + NADPH + H+ (R01575, EC 1.1.1.117). Catalysed by D-arabinose 1-dehydrogenase: ARA1.

The pathway described above: Ascorbate and aldarate metabolism - Kluyveromyces marxianus
KEGG pathway kmx00053
Class: Metabolism > Carbohydrate metabolism
